Organism: Cenchrus purpureus
Source: MapMan bin assignment (PLAZA 5.0)

Genes assigned to this bin (8):
GWHGAORA004732, GWHGAORA017387, GWHGAORA044647, GWHGAORA053624, GWHGAORA031778, GWHGAORA017348, GWHGAORA039615, GWHGAORA039663

MapMan bin: Cell cycle organisation > cytokinesis > phragmoplast disassembly > NACK-PQR signalling pathway > MAPK-kinase (NQK/ANQ)
Identifier: 13.4.4.1.3
Parent bin: Cell cycle organisation > cytokinesis > phragmoplast disassembly > NACK-PQR signalling pathway
